One subsystem of AGORA2 Enterococcus caccae ATCC BAA 1240, a genome-scale metabolic model of Enterococcus caccae ATCC BAA 1240, version 2.01: 22 reactions and 29 genes.

1. Methyltransferase, EC 2.1.1.-
   5 Methyltetrahydropteroyltri L glutamate + S-Adenosyl-L-homocysteine + H+ <-> S-Adenosyl-L-methionine + Tetrahydropteroyltri L glutamate  (cytosol)
   Genes: g.30368.CDS.1455

2. Adenosylhomocysteinase, EC 3.3.1.1
   S-Adenosyl-L-homocysteine + H2O <-> Adenosine + L-homocysteine  (cytosol)
   Genes: g.30368.CDS.2873

3. O-Acetyl-L-homoserine acetate-lyase, EC 2.5.1.49
   O-Acetyl-L-homoserine + Reduced thioredoxin + thiosulfate(2-) <-> Acetate + H+ + L-homocysteine + Sulfite + Oxidized thioredoxin  (cytosol)
   Genes: 1158612.3.peg.1386

4. cysteine synthase (Thiosulfate), EC 2.5.1.47
   O-Acetyl-L-serine + Reduced thioredoxin + thiosulfate(2-) <-> Acetate + L-cysteine + H+ + Sulfite + Oxidized thioredoxin  (cytosol)
   Genes: 1158612.3.peg.2356

5. O-Acetyl-L-homoserine succinate-lyase (adding cysteine), EC 2.5.1.48
   O-Acetyl-L-homoserine + L-cysteine -> Acetate + L-cystathionine + H+  (cytosol)
   Genes: 1158612.4.299.peg

6. cystathionine b-lyase, EC 4.4.1.8
   L-cystathionine + H2O -> L-homocysteine + Ammonium + Pyruvate  (cytosol)
   Genes: 1158612.4.3269_12.peg

7. Cystathionine Beta-Synthase, EC 4.2.1.22
   L-homocysteine + L-serine -> L-cystathionine + H2O  (cytosol)
   Genes: 1158612.4.927_5.peg

8. O-succinylhomoserine lyase reversible, EC 4.2.99.9
   L-cysteine + O-Succinyl-L-homoserine <-> L-cystathionine + H+ + Succinate  (cytosol)
   Genes: 1158612.3.peg.2984

9. 5 methyltetrahydropteroyltriglutamate homocysteine S methyltransferase, EC 2.1.1.14
   5 Methyltetrahydropteroyltri L glutamate + L-homocysteine -> L-methionine + Tetrahydropteroyltri L glutamate  (cytosol)
   Genes: 1158612.4.1050_20.peg or 1158612.4.1051_20.peg or 1158612.4.1247_18.peg

10. Methionine Adenosyltransferase, EC 2.5.1.6
   ATP + H2O + L-methionine -> S-Adenosyl-L-methionine + phosphate + Diphosphate  (cytosol)
   Genes: g.30368.CDS.1748

11. L-methionine-S-oxide reductase, reversible, EC 1.8.4.13, 1.8.4.14
   L-Methionine Sulfoxide + Reduced thioredoxin <-> H2O + L-methionine + Oxidized thioredoxin  (cytosol)
   Genes: g.30368.CDS.457 or g.30368.CDS.2835

12. S-adenosylhomocysteine nucleosidase reversible, EC 3.2.2.9
   S-Adenosyl-L-homocysteine + H2O <-> Adenine + S-Ribosyl-L-homocysteine  (cytosol)
   Genes: g.30368.CDS.447 and g.30368.CDS.447

13. S-ribosylhomocysteine cleavage enzyme, EC 4.4.1.21
   S-Ribosyl-L-homocysteine -> 4,5-dihydroxy-2,3-pentanedione + L-homocysteine  (cytosol)
   Genes: g.30368.CDS.1491

14. homoserine O-trans-acetylase, EC 2.3.1.31
   Acetyl-CoA + L-homoserine <-> O-Acetyl-L-homoserine + CoA  (cytosol)
   Genes: g.30368.CDS.1333

15. O-acetylhomoserine (thiol)-lyase, EC 2.5.1.49
   O-Acetyl-L-homoserine + Hydrogen sulfide -> Acetate + H+ + L-homocysteine  (cytosol)
   Genes: 1158612.4.1694.peg

16. homoserine O-succinyltransferase, EC 2.3.1.46
   L-homoserine + Succinyl-CoA -> CoA + O-Succinyl-L-homoserine  (cytosol)
   Genes: 1158612.4.922.peg

17. O-succinylhomoserine lyase (H2S), irreversible, EC 4.2.99.9
   Hydrogen sulfide + O-Succinyl-L-homoserine -> H+ + L-homocysteine + Succinate  (cytosol)
   Genes: 1158612.3.peg.2984

18. O-succinylhomoserine lyase (elimination)
   H2O + O-Succinyl-L-homoserine -> 2-Oxobutanoate + H+ + Ammonium + Succinate  (cytosol)
   Genes: g.30368.CDS.167

19. 3-Mercaptolactate:NAD+ Oxidoreductase, EC 1.1.1.27
   3-Mercaptolactate + NAD+ <-> H+ + 3-mercaptopyruvate + NADH  (cytosol)
   Genes: g.30368.CDS.1628 or g.30368.CDS.2872

20. Serine acetyltransferase (EC 2.3.1.30)
   Acetyl-CoA + L-serine -> O-Acetyl-L-serine + CoA  (cytosol)
   Genes: 1158612.4.1788_4.peg or 1158612.4.2435_1.peg or 1158612.4.818_3.peg

21. cysteine synthase, EC 2.5.1.47
   O-Acetyl-L-serine + Hydrogen sulfide -> Acetate + L-cysteine + H+  (cytosol)
   Genes: 1158612.4.927_5.peg

22. L-Serine Ammonia-Lyase Ec:4.3.1.17
   L-serine -> Ammonium + Pyruvate  (cytosol)
   Genes: (g.30368.CDS.2756 or g.30368.CDS.315) and (g.30368.CDS.2401 or g.30368.CDS.194)

Subsystem: Methionine and cysteine metabolism